Cytoskeleton organisation > endoplasmic reticulum-cytoskeleton-plasma membrane interface > contact site modulator (VST)
Glycine max, MapMan bin assignment (MapMan store resource 533)

Identifier: 20.7.3
Parent bin: Cytoskeleton organisation > endoplasmic reticulum-cytoskeleton-plasma membrane interface

Genes assigned to this bin (10):
LOC100820576, LOC100808835, LOC100794120, LOC100798185, LOC100792909, glyma.12g106800, LOC100801956, LOC100816998, LOC100786563, LOC100778320
